Organism: Ligilactobacillus agilis DSM 20509. Proteins placed by automatic annotation (unreviewed entries).

Sub-pathway: ppGpp from GTP
Step 1 of 2: GTP diphosphokinase (EC 2.7.6.5). Genes: FC14_GL001051 (A0A0R2AGM7)
  GTP + ATP = guanosine 3'-diphosphate 5'-triphosphate + AMP [RHEA:22088]

Not placed at a step:
Other members. Genes: FC14_GL000312 (A0A0R2AKI7)

Pathway: ppGpp biosynthesis (purine metabolism) in Ligilactobacillus agilis DSM 20509.
